Cationic antimicrobial peptide (CAMP) resistance - Mameliella alba
KEGG pathway malu01503
Organism: Mameliella alba (Prokaryotes > Bacteria > Alphaproteobacteria > Mameliella)
The steps and any description are KEGG's general ones. This genome's genes are matched to them by orthology.
Class: Human Diseases > Drug resistance: antimicrobial

Interactions and regulation (reference wiring, genes placed by orthology)
  KU6B_08710 [prtC] group (KU6B_08710 [prtC], KU6B_18620 [prtC], KU6B_18630 [prtC], KU6B_18640 [prtC], KU6B_18650 [prtC], KU6B_18670 [prtC], KU6B_18700 [prtC], KU6B_18710 [prtC], KU6B_18720 [prtC], KU6B_24900 [prtC], KU6B_27980 [prtC], KU6B_27990 [prtC], KU6B_29230 [prtC], KU6B_53670 [prtC], KU6B_54630 [prtC], KU6B_54640 [prtC]) inhibits LL-37.
  KU6B_06700 [acrA]/KU6B_11620 [acrA] binds KU6B_06710 [acrB]/KU6B_11610 [acrB].
  The complex of KU6B_06700 [acrA]/KU6B_11620 [acrA] + KU6B_06710 [acrB]/KU6B_11610 [acrB] binds KU6B_15130 [tolC].
  lpxA activates KDO2-lipid A.

Genes
  lpxA (KU6B_28830): acyl-[acyl-carrier-protein]--UDP-N-acetylglucosamine O-acyltransferase [K00677; EC 2.3.1.129]
  KU6B_08710: hypothetical protein [K01406; EC 3.4.24.40]
  KU6B_18620: hypothetical protein [K01406; EC 3.4.24.40]
  KU6B_18630: hypothetical protein [K01406; EC 3.4.24.40]
  KU6B_18640: hypothetical protein [K01406; EC 3.4.24.40]
  KU6B_18650: hypothetical protein [K01406; EC 3.4.24.40]
  KU6B_18670: hypothetical protein [K01406; EC 3.4.24.40]
  KU6B_18700: hypothetical protein [K01406; EC 3.4.24.40]
  KU6B_18710: hypothetical protein [K01406; EC 3.4.24.40]
  KU6B_18720: hypothetical protein [K01406; EC 3.4.24.40]
  KU6B_24900: hypothetical protein [K01406; EC 3.4.24.40]
  KU6B_27980: hypothetical protein [K01406; EC 3.4.24.40]
  KU6B_27990: hypothetical protein [K01406; EC 3.4.24.40]
  KU6B_29230: hypothetical protein [K01406; EC 3.4.24.40]
  KU6B_53670: hypothetical protein [K01406; EC 3.4.24.40]
  KU6B_54630: hypothetical protein [K01406; EC 3.4.24.40]
  KU6B_54640: hypothetical protein [K01406; EC 3.4.24.40]
  amiC (KU6B_26240): N-acetylmuramoyl-L-alanine amidase [K01448; EC 3.5.1.28]
  KU6B_06700: membrane protein [K03585]
  KU6B_11620: hemolysin D [K03585]
  KU6B_35810: serine protease [K04771; EC 3.4.21.107]
  KU6B_15130: type I secretion protein TolC [K12340]
  KU6B_06710: multidrug transporter AcrB [K18138]
  KU6B_11610: multidrug transporter AcrB [K18138]
